Chromatin organisation > post-translational histone modification > histone lysine methylation > JmjC group histone demethylase activities
Brassica napus, MapMan bin assignment (PLAZA 5.0)

Identifier: 12.3.3.8
Parent bin: Chromatin organisation > post-translational histone modification > histone lysine methylation
Child terms with annotated genes: Chromatin organisation > post-translational histone modification > histone lysine methylation > JmjC group histone demethylase activities > histone demethylase (KDM3) (22); Chromatin organisation > post-translational histone modification > histone lysine methylation > JmjC group histone demethylase activities > histone demethylase (KDM5) (2); Chromatin organisation > post-translational histone modification > histone lysine methylation > JmjC group histone demethylase activities > histone demethylase (JMJD6) (5); Chromatin organisation > post-translational histone modification > histone lysine methylation > JmjC group histone demethylase activities > histone demethylase (PKDM7) (16); Chromatin organisation > post-translational histone modification > histone lysine methylation > JmjC group histone demethylase activities > histone demethylase (PKDM8) (5); Chromatin organisation > post-translational histone modification > histone lysine methylation > JmjC group histone demethylase activities > histone demethylase (PKDM9) (4); Chromatin organisation > post-translational histone modification > histone lysine methylation > JmjC group histone demethylase activities > histone demethylase (PKDM11) (2); Chromatin organisation > post-translational histone modification > histone lysine methylation > JmjC group histone demethylase activities > histone demethylase (PKDM12) (2)

Chromatin organisation > post-translational histone modification > histone lysine methylation > JmjC group histone demethylase activities > histone demethylase (KDM3) (22):
- A01p12740
- A03p31730
- C01p15330
- C09p00930
- A09p00280
- A03p52750
- C03p38770
- A09p16400
- C09p19890
- C09p00910
- C05p59690
- A08p34830
- A05p40580
- C03p38750
- C08p15100
- C04p28340
- C07p51180
- A03p67790
- A08p33120
- A09p00290
- A03p31740
- C08p12430

Chromatin organisation > post-translational histone modification > histone lysine methylation > JmjC group histone demethylase activities > histone demethylase (KDM5) (2):
C09p16350, A09p13680

Chromatin organisation > post-translational histone modification > histone lysine methylation > JmjC group histone demethylase activities > histone demethylase (JMJD6) (5):
A07p43570, A10p29850, C02p35500, C06p52240, C09p70220

Chromatin organisation > post-translational histone modification > histone lysine methylation > JmjC group histone demethylase activities > histone demethylase (PKDM7) (16):
A01p12090 A03p21770 A04p27390 A05p07250 A06p05580 A08p11030 A08p35060 A09p35500 C01p14400 C03p25800 C04p08720 C04p64050 C04p64920 C05p06700 C05p29860 C08p11590

Chromatin organisation > post-translational histone modification > histone lysine methylation > JmjC group histone demethylase activities > histone demethylase (PKDM8) (5):
A09p22670, C09p29150, C02p48060, A02p30480, C07p30500

Chromatin organisation > post-translational histone modification > histone lysine methylation > JmjC group histone demethylase activities > histone demethylase (PKDM9) (4):
A10p31920, A06p19240, C08p23440, C09p72630

Chromatin organisation > post-translational histone modification > histone lysine methylation > JmjC group histone demethylase activities > histone demethylase (PKDM11) (2):
- A09p08080
- C09p09140

Chromatin organisation > post-translational histone modification > histone lysine methylation > JmjC group histone demethylase activities > histone demethylase (PKDM12) (2):
- A05p27970
- C05p43260
